One subsystem of EMBL GEMs Tetragenococcus solitarius NBRC 100494, a genome-scale metabolic model of Tetragenococcus solitarius NBRC 100494: 14 reactions and 13 genes.
The model file names no subsystems; reactions are grouped by the subsystem or pathway that their identifiers have in BiGG, VMH, KEGG or MetaCyc, so a group may be only a fragment of its pathway.

- D-Erythrose 4-phosphate + H2O + Phosphoenolpyruvate → 2-Dehydro-3-deoxy-D-arabino-heptonate 7-phosphate + Phosphate in the cytosol. 3-deoxy-D-arabino-heptulosonate 7-phosphate synthetase (EC 2.5.1.54), encoded by WP_068706837.1.
- 2-Dehydro-3-deoxy-D-arabino-heptonate 7-phosphate → 3-Dehydroquinate + Phosphate in the cytosol. 3-dehydroquinate synthase (EC 4.2.3.4), encoded by WP_068707049.1.
- 3-Dehydroquinate → 3-Dehydroshikimate + H2O in the cytosol. 3-dehydroquinate dehydratase, irreversible (EC 4.2.1.10), encoded by WP_068710590.1.
- 3-Dehydroshikimate + H+ + NADPH ⇌ NADP+ + Shikimate in the cytosol. Shikimate dehydrogenase (EC 1.1.1.282), encoded by WP_068706838.1 or WP_068710591.1.
- ATP + Shikimate → ADP + H+ + Shikimate 5-phosphate in the cytosol. Shikimate kinase (EC 2.7.1.71), encoded by WP_068706830.1.
- Phosphoenolpyruvate + Shikimate 5-phosphate ⇌ 5-O-(1-Carboxyvinyl)-3-phosphoshikimate + Phosphate in the cytosol. 3-phosphoshikimate 1-carboxyvinyltransferase (EC 2.5.1.19), encoded by WP_068706832.1.
- 5-O-(1-Carboxyvinyl)-3-phosphoshikimate → Chorismate + Phosphate in the cytosol. Chorismate synthase (EC 4.2.3.5), encoded by WP_068706835.1.
- Chorismate → Prephenate in the cytosol. Chorismate mutase (EC 5.4.99.5), encoded by WP_061841051.1 or WP_068706837.1.
- NAD+ + Prephenate → 3-(4-Hydroxyphenyl)pyruvate + CO2 + NADH in the cytosol. Prephenate dehydrogenase (EC 1.3.1.12), encoded by WP_068706833.1.
- 2-Oxoglutarate + L-Tyrosine ⇌ 3-(4-Hydroxyphenyl)pyruvate + L-Glutamate in the cytosol. Tyrosine transaminase (EC 2.6.1.1, 2.6.1.5, 2.6.1.57), encoded by WP_068708551.1 or WP_068709085.1.
- 2-Oxoglutarate + L-Phenylalanine ⇌ L-Glutamate + Phenylpyruvate in the cytosol. Phenylalanine transaminase (EC 2.6.1.9), encoded by WP_068708551.1 or WP_068709085.1.
- H+ + Prephenate → CO2 + H2O + Phenylpyruvate in the cytosol. Prephenate dehydratase (EC 4.2.1.91), encoded by WP_061841051.1 or WP_068706828.1.
- NAD+ + Quinate ⇌ 3-Dehydroquinate + 2 H+ + NADH in the cytosol. Quinate dehydrogenase (EC 1.1.1.282), encoded by WP_068706838.1.
- H+ + Indolepyruvate ⇌ CO2 + Indole 3 acetaldehyde in the cytosol. Indole 3 pyruvate decarboxylase (EC 4.1.1.74), no gene assigned.

Subsystem: Tyrosine, Tryptophan, and Phenylalanine Metabolism